Phosphatidylethanolamine biosynthesis in Castellaniella defragrans 65Phen

Class: Phospholipid metabolism. Proteins placed by automatic annotation (unreviewed entries).

Sub-pathway: phosphatidylethanolamine from CDP-diacylglycerol
Step 2 of 2: phosphatidylserine decarboxylase (EC 4.1.1.65). Genes: psd (BN940_13836, W8WZM8)
  a 1,2-diacyl-sn-glycero-3-phospho-L-serine + H(+) = a 1,2-diacyl-sn-glycero-3-phosphoethanolamine + CO2 [RHEA:20828]
